D-alanine biosynthesis in Clostridium tarantellae

Class: Amino-acid biosynthesis. Proteins placed by automatic annotation (unreviewed entries).

Sub-pathway: D-alanine from L-alanine
Step 1 of 1: alanine racemase (EC 5.1.1.1). Genes: alr (GBZ86_12600, A0A6I1MP69)
  L-alanine = D-alanine [RHEA:20249]
